# Glycerolipid metabolism - Bartonella vinsonii subsp. berkhoffii
KEGG pathway bvn00561
Organism: Bartonella vinsonii subsp. berkhoffii (Prokaryotes > Bacteria > Alphaproteobacteria > Bartonella)
Projected from a reference pathway through KEGG orthologs, so not all of it need apply to this organism.
Class: Metabolism > Lipid metabolism

## Reactions
1-Acyl-sn-glycerol 3-phosphate => Phosphatidate. Phosphatidate + CoA <=> 1-Acyl-sn-glycerol 3-phosphate + Acyl-CoA (R02241, EC 2.3.1.51). Catalysed by 1-acyl-sn-glycerol-3-phosphate acyltransferase: plsC (BVwin_14880).
Acyl phosphate + sn-Glycerol 3-phosphate => 1-Acyl-sn-glycerol 3-phosphate. Acyl phosphate + sn-Glycerol 3-phosphate <=> 1-Acyl-sn-glycerol 3-phosphate + Orthophosphate (R12241, EC 2.3.1.275). Catalysed by acyl phosphate:glycerol-3-phosphate acyltransferase: BVwin_06840.
D-Glyceraldehyde <=> D-Glycerate. D-Glyceraldehyde + NAD+ + H2O <=> D-Glycerate + NADH + H+ (R01752, EC 1.2.1.3). Catalysed by aldehyde dehydrogenase (NAD+): aldA (BVwin_02810).
Acyl-[acyl-carrier protein] => Acyl phosphate. Acyl-[acyl-carrier protein] + Orthophosphate <=> Acyl phosphate + Acyl-carrier protein (R12240, EC 2.3.1.274). Catalysed by phosphate acyltransferase: plsX (BVwin_08090).
